# Degradation of flavonoids - Companilactobacillus alimentarius
KEGG pathway lali00946
Organism: Companilactobacillus alimentarius (Prokaryotes > Bacteria > Bacilli > Companilactobacillus)
Derived from the reference map by orthology, which does not show that the pathway is active here.
Class: Metabolism > Biosynthesis of other secondary metabolites

Flavonoids are polyphenolic compounds with the C6-C3-C6 skeleton structure. Natural flavonoids, including their O-glycoside and C-glycoside forms, are synthesized as plant secondary metabolites and thus ubiquitously found in foods of plant origin. Because of the potential health benefits of dietary flavonoids, there has been much interest in characterizing the involvement of gut microbiome and identifying key metabolites and their interactions. For example, equol metabolized from soy products is known to have estrogenic activity.

Reactions
* Daidzin => Daidzein. Daidzin + H2O <=> Daidzein + beta-D-Glucose (R13051, EC 3.2.1.21). Catalysed by beta-glucosidase: LA20249_00795.
* Genistin => Genistein. Genistin + H2O <=> Genistein + beta-D-Glucose (R13052, EC 3.2.1.21). Catalysed by beta-glucosidase: LA20249_00795.
* Rutin => Isoquercitrin. Rutin + H2O <=> Isoquercitrin + beta-L-Rhamnose (R13063, EC 3.2.1.40). Catalysed by alpha-L-rhamnosidase: LA20249_02395, LA20249_02955, LA20249_07435.
* Isoquercitrin => Quercetin. Isoquercitrin + H2O <=> Quercetin + beta-D-Glucose (R13065, EC 3.2.1.21). Catalysed by beta-glucosidase: LA20249_00795.
* Naringin => Naringenin 7-O-beta-D-glucoside. Naringin + H2O <=> Naringenin 7-O-beta-D-glucoside + beta-L-Rhamnose (R13064, EC 3.2.1.40). Catalysed by alpha-L-rhamnosidase: LA20249_02395, LA20249_02955, LA20249_07435.
* Naringenin 7-O-beta-D-glucoside => Naringenin. Naringenin 7-O-beta-D-glucoside + H2O <=> Naringenin + beta-D-Glucose (R13081, EC 3.2.1.21). Catalysed by beta-glucosidase: LA20249_00795.
